# Nitrotoluene degradation - Pseudoxanthomonas winnipegensis
KEGG pathway pwi00633
Organism: Pseudoxanthomonas winnipegensis (Prokaryotes > Bacteria > other Gammaproteobacteria > Pseudoxanthomonas)
Derived from the reference map by orthology, which does not show that the pathway is active here.
Class: Metabolism > Xenobiotics biodegradation and metabolism

[Reactions]
  Trinitrotoluene => 4-Hydroxylamino-2,6-dinitrotoluene. Trinitrotoluene + 2 NADPH + 2 H+ <=> 4-Hydroxylamino-2,6-dinitrotoluene + 2 NADP+ + H2O (R08014, EC 1.-.-.-). Catalysed by N-ethylmaleimide reductase: MWN52_09690.
  Trinitrotoluene => 4-Hydroxylamino-2,6-dinitrotoluene. Trinitrotoluene + 2 NADH + 2 H+ <=> 4-Hydroxylamino-2,6-dinitrotoluene + 2 NAD+ + H2O (R08017, EC 1.-.-.-). Catalysed by N-ethylmaleimide reductase: MWN52_09690.
  Trinitrotoluene => 2-Hydroxylamino-4,6-dinitrotoluene. Trinitrotoluene + 2 NADH + 2 H+ <=> 2-Hydroxylamino-4,6-dinitrotoluene + 2 NAD+ + H2O (R08042, EC 1.-.-.-). Catalysed by N-ethylmaleimide reductase: MWN52_09690.
